Organism: Lachnospira multipara. Proteins placed by automatic annotation (unreviewed entries).

Member: fructose-bisphosphatase (EC 3.1.3.11). Genes: fbp (SAMN05216537_105128, A0A1H5TWJ4)
  beta-D-fructose 1,6-bisphosphate + H2O = beta-D-fructose 6-phosphate + phosphate [RHEA:11064]
Member: glucose-6-phosphate isomerase (EC 5.3.1.9). Genes: pgi (SAMN05216537_10583, A0A1H5TRH4)
  alpha-D-glucose 6-phosphate = beta-D-fructose 6-phosphate [RHEA:11816]
Member: triose-phosphate isomerase (EC 5.3.1.1). Genes: tpiA (SAMN05216537_101293, A0A1H5RU14)
  D-glyceraldehyde 3-phosphate = dihydroxyacetone phosphate [RHEA:18585]
Member: phosphoenolpyruvate carboxykinase (ATP) (EC 4.1.1.49). Genes: pckA (SAMN05216537_108140, A0A1H5UVE4)
  oxaloacetate + ATP = phosphoenolpyruvate + ADP + CO2 [RHEA:18617]
Member: L-serine ammonia-lyase (EC 4.3.1.17). Genes: SAMN05216537_10417 (A0A1H5T979)
  L-serine = pyruvate + NH4(+) [RHEA:19169]

Pathway: gluconeogenesis (carbohydrate biosynthesis) in Lachnospira multipara.
